Pathway: Teichoic acid biosynthesis - Neobacillus phoenicis
KEGG pathway npg00552
Organism: Neobacillus phoenicis (Prokaryotes > Bacteria > Bacilli > Neobacillus)
Projected from a reference pathway through KEGG orthologs, so not all of it need apply to this organism.
Only part of this genome's gene assignments is listed here.
Class: Metabolism > Glycan biosynthesis and metabolism

Teichoic acids (TAs) are a class of cell surface glycopolymers found in the cell wall of Gram-positive bacteria. They are anionic polymers consisting of glycerol phosphate (GroP) or ribitol phosphate (RboP) repeat units linked by phosphodiester bonds. There are two types of teichoic acids: wall teichoic acid (WTA), which is attached to peptidoglycan by a disaccharide linkage unit, and lipoteichoic acid (LTA), which is attached to the plasma membrane by the Glc-DAG anchor. The repat units of both WTA and LTA may further be modified by glycosyl residues and/or D-alanine esters, generating structural variations.

## Reactions
D-Alanine + (DAG)1 (Glc)2 (GlcNAc)1 (Gro)2 (*)1 (P)2 => (Ala)1 (DAG)1 (Glc)2 (GlcNAc)1 (Gro)2 (*)1 (P)2. ATP + D-Alanine + G13185 <=> AMP + Diphosphate + G13186 (R12812, EC 6.1.1.13). Catalysed by D-alanine--poly(phosphoribitol) ligase subunit 1: dltA (AA0X95_19050).
D-Alanine + (DAG)1 (Gal)2 (Glc)1 (Gro)2 (*)1 (P)2 => (Ala)1 (DAG)1 (Gal)2 (Glc)1 (Gro)2 (*)1 (P)2. ATP + D-Alanine + G13192 <=> AMP + Diphosphate + G13193 (R12904, EC 6.1.1.13). Catalysed by D-alanine--poly(phosphoribitol) ligase subunit 1: dltA.
D-Alanine + alpha-Glycosylated WTA => (Ala)1 (Glc)1 (GlcNAc)1 (Gro)2 (ManNAc)1 (*)1 (P)2 (PP-Und)1. ATP + D-Alanine + alpha-Glycosylated WTA <=> AMP + Diphosphate + G13180 (R12863, EC 6.1.1.13). Catalysed by D-alanine--poly(phosphoribitol) ligase subunit 1: dltA.
D-Alanine + beta-Glycosylated WTA => (Ala)1 (Glc)1 (GlcNAc)1 (Gro)1 (ManNAc)1 (Rib-ol)2 (*)1 (P)3 (PP-Und)1. ATP + D-Alanine + beta-Glycosylated WTA <=> AMP + Diphosphate + G13171 (R12867, EC 6.1.1.13). Catalysed by D-alanine--poly(phosphoribitol) ligase subunit 1: dltA.
D-Alanine + alpha-O-GlcNAcylated WTA => (Ala)1 (GlcNAc)2 (Gro)2 (ManNAc)1 (Rib-ol)1 (*)1 (P)3 (PP-Und)1. ATP + D-Alanine + alpha-O-GlcNAcylated WTA <=> AMP + Diphosphate + G13175 (R12871, EC 6.1.1.13). Catalysed by D-alanine--poly(phosphoribitol) ligase subunit 1: dltA.
D-Alanine + beta-O-GlcNAcylated WTA => (Ala)1 (GlcNAc)2 (Gro)2 (ManNAc)1 (Rib-ol)1 (*)1 (P)3 (PP-Und)1. ATP + D-Alanine + beta-O-GlcNAcylated WTA <=> AMP + Diphosphate + G13177 (R12873, EC 6.1.1.13). Catalysed by D-alanine--poly(phosphoribitol) ligase subunit 1: dltA.
D-Alanine + (GlcNAc)2 (Gro)2 (ManNAc)1 (Rib-ol)1 (*)1 (P)3 (PP-Und)1 => (Ala)1 (GlcNAc)2 (Gro)2 (ManNAc)1 (Rib-ol)1 (*)1 (P)3 (PP-Und)1. ATP + D-Alanine + G13178 <=> AMP + Diphosphate + G13179 (R12875, EC 6.1.1.13). Catalysed by D-alanine--poly(phosphoribitol) ligase subunit 1: dltA.
